Glycolysis in Natronospirillum operosum

Class: Carbohydrate degradation. Proteins placed by automatic annotation (unreviewed entries).

Sub-pathway: D-glyceraldehyde 3-phosphate and glycerone phosphate from D-glucose
Step 2 of 4: glucose-6-phosphate isomerase (EC 5.3.1.9). Genes: pgi (E4656_08000, A0A4Z0WHN4)
  alpha-D-glucose 6-phosphate = beta-D-fructose 6-phosphate [RHEA:11816]
Step 3 of 4: 6-phosphofructokinase (EC 2.7.1.11). Genes: pfkA (E4656_09225, A0A4Z0WDF0)
  beta-D-fructose 6-phosphate + ATP = beta-D-fructose 1,6-bisphosphate + ADP + H(+) [RHEA:16109]
Step 4 of 4: fructose-bisphosphate aldolase (EC 4.1.2.13). Genes: E4656_13345 (A0A4Z0WCZ0), fbaA (E4656_09335, A0A4Z0WE91)
  beta-D-fructose 1,6-bisphosphate = D-glyceraldehyde 3-phosphate + dihydroxyacetone phosphate [RHEA:14729]

Sub-pathway: D-glyceraldehyde 3-phosphate from glycerone phosphate
Step 1 of 1: triose-phosphate isomerase (EC 5.3.1.1). Genes: E4656_13360 (A0A4Z0W4L6), tpiA (E4656_08090, A0A4Z0W7T8)
  D-glyceraldehyde 3-phosphate = dihydroxyacetone phosphate [RHEA:18585]

Sub-pathway: pyruvate from D-glyceraldehyde 3-phosphate
Step 2 of 5: phosphoglycerate kinase (EC 2.7.2.3). Genes: pgk (E4656_09330, A0A4Z0WFI3)
  (2R)-3-phosphoglycerate + ATP = (2R)-3-phospho-glyceroyl phosphate + ADP [RHEA:14801]
Step 3 of 5: phosphoglycerate mutase (2,3-diphosphoglycerate-dependent) (EC 5.4.2.11); phosphoglycerate mutase (2,3-diphosphoglycerate-independent) (EC 5.4.2.12). Genes: gpmI (E4656_12850, A0A4Z0W5J5)
  (2R)-2-phosphoglycerate = (2R)-3-phosphoglycerate [RHEA:15901]
Step 4 of 5: phosphopyruvate hydratase (EC 4.2.1.11). Genes: eno (E4656_01550, A0A4Z0W952)
  (2R)-2-phosphoglycerate = phosphoenolpyruvate + H2O [RHEA:10164]
Step 5 of 5: pyruvate kinase (EC 2.7.1.40). Genes: pyk (E4656_02675, A0A4Z0WC06), pykF (E4656_08650, A0A4Z0WG73)
  pyruvate + ATP = phosphoenolpyruvate + ADP + H(+) [RHEA:18157]
